Pathway: Citrate cycle (TCA cycle) - Halioglobus sp. Uisw_031
KEGG pathway haui00020
Organism: Halioglobus sp. Uisw_031 (Prokaryotes > Bacteria > other Gammaproteobacteria > Halioglobus)
The steps and any description are KEGG's general ones. This genome's genes are matched to them by orthology.
Only part of this genome's gene assignments is listed here.
Class: Metabolism > Carbohydrate metabolism

Reactions
Enzyme N6-(dihydrolipoyl)lysine <=> Enzyme N6-(lipoyl)lysine. Enzyme N6-(dihydrolipoyl)lysine + NAD+ <=> Enzyme N6-(lipoyl)lysine + NADH + H+ (R07618, EC 1.8.1.4). Catalysed by dihydrolipoyl dehydrogenase: lpdA (ABXT62_08830).
Succinyl-CoA <=> Succinate. ATP + Succinate + CoA <=> ADP + Orthophosphate + Succinyl-CoA (R00405, EC 6.2.1.5). Catalysed by succinyl-CoA synthetase alpha subunit: sucD (ABXT62_08820); succinyl-CoA synthetase beta subunit: sucC (ABXT62_08825).
